UMP biosynthesis via salvage pathway in Rhizobium freirei PRF 81

Class: Pyrimidine metabolism. Proteins placed by automatic annotation (unreviewed entries).

Sub-pathway: UMP from uracil
Step 1 of 1: uracil phosphoribosyltransferase (EC 2.4.2.9). Genes: upp (RHSP_73258, N6U2L3)
  UMP + diphosphate = 5-phospho-alpha-D-ribose 1-diphosphate + uracil [RHEA:13017]
